Molybdopterin biosynthesis in Methylobacterium phyllostachyos

Class: Cofactor biosynthesis. Proteins placed by automatic annotation (unreviewed entries).

Member: molybdopterin synthase (EC 2.8.1.12). Genes: SAMN05216360_11548 (A0A1H0H1M0)
  2 [molybdopterin-synthase sulfur-carrier protein]-C-terminal-Gly-aminoethanethioate + cyclic pyranopterin phosphate + H2O = molybdopterin + 2 [molybdopterin-synthase sulfur-carrier protein]-C-terminal Gly-Gly + 2 H(+) [RHEA:26333]
Member: molybdopterin molybdotransferase (EC 2.10.1.1). Genes: SAMN05216360_10446 (A0A1G9WM36), SAMN05216360_110238 (A0A1H0DNZ4)
  adenylyl-molybdopterin + molybdate = Mo-molybdopterin + AMP + H(+) [RHEA:35047]
Member: GTP 3',8-cyclase (EC 4.1.99.22). Genes: moaA (SAMN05216360_11571, A0A1H0H2Z1)
  GTP + AH2 + S-adenosyl-L-methionine = (8S)-3',8-cyclo-7,8-dihydroguanosine 5'-triphosphate + 5'-deoxyadenosine + L-methionine + A + H(+) [RHEA:49576]
Member: cyclic pyranopterin monophosphate synthase (EC 4.6.1.17). Genes: moaC (SAMN05216360_10447, A0A1G9WMN8)
  (8S)-3',8-cyclo-7,8-dihydroguanosine 5'-triphosphate = cyclic pyranopterin phosphate + diphosphate [RHEA:49580]
Other members. Genes: SAMN05216360_11294 (A0A1H0F2B4), SAMN05216360_11829 (A0A1H0I6B3)
